Menaquinone biosynthesis in Hankyongella ginsenosidimutans

Class: Quinol/quinone metabolism. Proteins placed by automatic annotation (unreviewed entries).

Sub-pathway: menaquinol from 1,4-dihydroxy-2-naphthoate
Step 2 of 2: demethylmenaquinone methyltransferase (EC 2.1.1.163); 2-methoxy-6-polyprenyl-1,4-benzoquinol methylase (EC 2.1.1.201). Genes: ubiE (E6W36_03850, A0A4D7C8M8)
  a 2-demethylmenaquinol + S-adenosyl-L-methionine = a menaquinol + S-adenosyl-L-homocysteine + H(+) [RHEA:42640]
  a 2-methoxy-6-(all-trans-polyprenyl)benzene-1,4-diol + S-adenosyl-L-methionine = a 5-methoxy-2-methyl-3-(all-trans-polyprenyl)benzene-1,4-diol + S-adenosyl-L-homocysteine + H(+) [RHEA:28286]
